Organism: Trichomalopsis sarcophagae. Proteins placed by automatic annotation (unreviewed entries).

Other members. Genes: TSAR_006116 (A0A232FF39)

Pathway: protein lipoylation via exogenous pathway (protein modification) in Trichomalopsis sarcophagae.
